toxic pneumonitis
Mus musculus, Rat Genome Database disease ontology annotations

A pneumonia that is an acute inflammation of the lungs induced by inhalation of metal fumes or toxic gases and vapors. It is a sentinel health event (occupational) associated with exposure to ammonia (refrigeration, fertilizer, and oil refining industries), chlorine (alkali and bleach industries), nitrogen oxides (silo fillers, arc welders, and nitric acid industry), sulfur dioxide (paper, refrigeration, and oil refining industries), cadmium (processors and cadmium smelters), trimellitic anhydride (plastics and organic chemical synthesis), and vanadium pentoxide (boilermakers). The two types of pulmonary agents are central and peripheral. Central pulmonary agents, for example, ammonia, are water soluble irritants that injure the upper airways. Peripheral pulmonary agents, for example, phosgene, NOx, and PFIB, are slightly water soluble irritants that injure the alveolar-capillary membranes. Chlorine has both central and peripheral effects.

Identifier: DOID:551
Synonyms: acute chemical fume pulmonary edema; acute chemical pulmonary edema
Parent terms: is a pneumonia
Evidence codes: ISO sequence orthology

Genes annotated directly (12):
- Ccl2 (C-C motif chemokine ligand 2): treatment, ISO PMID:31295064
- Ccl5 (C-C motif chemokine ligand 5): treatment, ISO PMID:31295064
- Cx3cl1 (C-X3-C motif chemokine ligand 1): treatment, ISO PMID:31295064
- Cxcl1 (C-X-C motif chemokine ligand 1): treatment, ISO PMID:31295064
- Cxcl2 (C-X-C motif chemokine ligand 2): treatment, ISO PMID:17496165; ISO PMID:31295064
- Cxcl3 (C-X-C motif chemokine ligand 3): treatment, ISO PMID:17496165; ISO PMID:31295064
- Cxcr2 (C-X-C motif chemokine receptor 2): treatment, ISO PMID:17496165
- Il10 (interleukin 10): treatment, ISO PMID:31295064
- Il6 (interleukin 6): treatment, ISO PMID:31295064
- Selp (selectin, platelet): treatment, ISO PMID:31295064
- Tnf (tumor necrosis factor): treatment, ISO PMID:31295064
- Vcam1 (vascular cell adhesion molecule 1): treatment, ISO PMID:31295064
